Pathway: Inositol phosphate metabolism - Escherichia ruysiae
KEGG pathway eruy00562
Organism: Escherichia ruysiae (Prokaryotes > Bacteria > Enterobacteria > Escherichia)
Projected from a reference pathway through KEGG orthologs, so not all of it need apply to this organism.
Class: Metabolism > Carbohydrate metabolism

Reactions:
* 1D-myo-Inositol 3-phosphate => myo-Inositol. 1D-myo-Inositol 3-phosphate + H2O <=> myo-Inositol + Orthophosphate (R01187, EC 3.1.3.25). Catalysed by myo-inositol-1(or 4)-monophosphatase: suhB (OSH18_18865).
* Inositol 1-phosphate => myo-Inositol. Inositol 1-phosphate + H2O <=> myo-Inositol + Orthophosphate (R01185, EC 3.1.3.25). Catalysed by myo-inositol-1(or 4)-monophosphatase: suhB.
* Glycerone phosphate => D-Glyceraldehyde 3-phosphate. D-Glyceraldehyde 3-phosphate <=> Glycerone phosphate (R01015, EC 5.3.1.1). Catalysed by triosephosphate isomerase (TIM): tpiA (OSH18_13895).
* myo-Inositol 4-phosphate => myo-Inositol. myo-Inositol 4-phosphate + H2O <=> myo-Inositol + Orthophosphate (R01186, EC 3.1.3.25). Catalysed by myo-inositol-1(or 4)-monophosphatase: suhB.
* Phytic acid => Inositol 1,2,3,5,6-pentakisphosphate. Phytic acid + H2O <=> Inositol 1,2,3,5,6-pentakisphosphate + Orthophosphate (R03372, EC 3.1.3.26). Catalysed by 4-phytase / acid phosphatase: OSH18_04765.
